L-phenylalanine biosynthesis in Micromonospora mirobrigensis

Class: Amino-acid biosynthesis. Proteins placed by automatic annotation (unreviewed entries).

Sub-pathway: phenylpyruvate from prephenate
Step 1 of 1: prephenate dehydratase (EC 4.2.1.51). Genes: pheA (GA0070564_10945, A0A1C5ACP4)
  prephenate + H(+) = 3-phenylpyruvate + CO2 + H2O [RHEA:21648]
